Glycine, serine and threonine metabolism - Bos taurus (cow)
KEGG pathway bta00260
Organism: Bos taurus (cow) (Eukaryotes > Animals > Mammals > Artiodactyla)
The steps and any description are KEGG's general ones. This genome's genes are matched to them by orthology.
Class: Metabolism > Amino acid metabolism

Serine is derived from 3-phospho-D-glycerate, an intermediate of glycolysis, and glycine is derived from serine. Threonine is an essential amino acid, which animals cannot synthesize. In bacteria and plants, threonine is derived from aspartate.

## Serine biosynthesis, glycerate-3P => serine (module M00020, complete in this genome)
1) 3-Phospho-D-glycerate <=> 3-Phosphonooxypyruvate. 3-Phospho-D-glycerate + NAD+ <=> 3-Phosphonooxypyruvate + NADH + H+ (R01513, EC 1.1.1.95). Catalysed by D-3-phosphoglycerate dehydrogenase / 2-oxoglutarate reductase: PHGDH (505103).
2) 3-Phosphonooxypyruvate <=> O-Phospho-L-serine. O-Phospho-L-serine + 2-Oxoglutarate <=> 3-Phosphonooxypyruvate + L-Glutamate (R04173, EC 2.6.1.52). Catalysed by phosphoserine aminotransferase: PSAT1 (533044).
3) O-Phospho-L-serine => L-Serine. O-Phospho-L-serine + H2O <=> L-Serine + Orthophosphate (R00582, EC 3.1.3.3). Catalysed by phosphoserine phosphatase: PSPH (533630).

## Betaine biosynthesis, choline => betaine (module M00555, complete in this genome)
1) Choline => Betaine aldehyde. Choline + Acceptor <=> Betaine aldehyde + Reduced acceptor (R01025, EC 1.1.99.1). Catalysed by choline dehydrogenase: CHDH (505218).
2) Betaine aldehyde => Betaine. Betaine aldehyde + NAD+ + H2O <=> Betaine + NADH + 2 H+ (R02565, EC 1.2.1.8). Catalysed by aldehyde dehydrogenase family 7 member A1: ALDH7A1 (507477). Alternatively: Betaine aldehyde + NADP+ + H2O <=> Betaine + NADPH + 2 H+ (R02566, EC 1.2.1.8). Catalysed by aldehyde dehydrogenase family 7 member A1: ALDH7A1.

## Glycine cleavage system (module M00621, complete in this genome)
1) Glycine + Lipoylprotein <=> [Protein]-S8-aminomethyldihydrolipoyllysine + CO2 (R03425, EC 1.4.4.2). Catalysed by glycine cleavage system P protein (glycine dehydrogenase): GLDC (507688).
2) [Protein]-S8-aminomethyldihydrolipoyllysine + Tetrahydrofolate <=> Dihydrolipoylprotein + 5,10-Methylenetetrahydrofolate + Ammonia (R04125, EC 2.1.2.10). Catalysed by glycine cleavage system T protein (aminomethyltransferase): AMT (280719).
3) Dihydrolipoylprotein => Lipoylprotein. Dihydrolipoylprotein + NAD+ <=> Lipoylprotein + NADH + H+ (R03815, EC 1.8.1.4). Catalysed by dihydrolipoyl dehydrogenase: DLD (533910).
4) From the substrate of step 2: Glycine + Tetrahydrofolate => Ammonia + 5,10-Methylenetetrahydrofolate. Glycine + Tetrahydrofolate + NAD+ <=> 5,10-Methylenetetrahydrofolate + Ammonia + CO2 + NADH + H+ (R01221, EC 1.4.1.27). Catalysed by glycine cleavage system P protein (glycine dehydrogenase): GLDC; dihydrolipoyl dehydrogenase: DLD; glycine cleavage system T protein (aminomethyltransferase): AMT; glycine cleavage system H protein: 101905887, 132346346, GCSH (317723), 614208, 787129.

## Betaine metabolism, animals, betaine => glycine (module M00974, complete in this genome)
1) Betaine => N,N-Dimethylglycine. Betaine + L-Homocysteine <=> N,N-Dimethylglycine + L-Methionine (R02821, EC 2.1.1.5). Catalysed by betaine-homocysteine S-methyltransferase: BHMT (497025).
2) N,N-Dimethylglycine => Sarcosine. N,N-Dimethylglycine + Tetrahydrofolate + Electron-transferring flavoprotein <=> Sarcosine + 5,10-Methylenetetrahydrofolate + Reduced electron-transferring flavoprotein (R01565, EC 1.5.8.4). Catalysed by dimethylglycine dehydrogenase: DMGDH (504453).
3) Sarcosine => Glycine. Sarcosine + Tetrahydrofolate + Electron-transferring flavoprotein <=> Glycine + 5,10-Methylenetetrahydrofolate + Reduced electron-transferring flavoprotein (R00611, EC 1.5.8.3). Catalysed by sarcosine dehydrogenase: SARDH (614603).

## Cysteine biosynthesis, homocysteine + serine => cysteine (module M00338, complete in this genome)
1) L-Serine + L-Homocysteine => L-Cystathionine. L-Serine + L-Homocysteine <=> L-Cystathionine + H2O (R01290, EC 4.2.1.22). Catalysed by cystathionine beta-synthase: CBS (514525).
2) L-Cystathionine <=> L-Cysteine. L-Cystathionine + H2O <=> L-Cysteine + Ammonia + 2-Oxobutanoate (R01001, EC 4.4.1.1). Catalysed by cystathionine gamma-lyase: CTH (539159).

## Creatine pathway (module M00047, complete in this genome)
1) L-Arginine => Guanidinoacetate. L-Arginine + Glycine <=> L-Ornithine + Guanidinoacetate (R00565, EC 2.1.4.1). Catalysed by glycine amidinotransferase: GATM (414732).
2) Guanidinoacetate => Creatine. S-Adenosyl-L-methionine + Guanidinoacetate <=> S-Adenosyl-L-homocysteine + Creatine (R01883, EC 2.1.1.2). Catalysed by guanidinoacetate N-methyltransferase: GAMT (515270).
3) Creatine => Phosphocreatine. ATP + Creatine <=> ADP + Phosphocreatine (R01881, EC 2.7.3.2). Catalysed by creatine kinase: CKMT1A (281692), CKB (516210), CKMT2 (538944); creatine kinase M-type: CKM (286822).
4) Phosphocreatine => Creatinine. Phosphocreatine <=> Creatinine + Orthophosphate (R07420). Non-enzymatic.

## Further reactions
- Sarcosine => Glycine. Sarcosine + H2O + Oxygen <=> Glycine + Formaldehyde + Hydrogen peroxide (R00610, EC 1.5.3.1). Catalysed by sarcosine oxidase / L-pipecolate oxidase: PIPOX (509102).
- Glycine <=> L-Serine. 5,10-Methylenetetrahydrofolate + Glycine + H2O <=> Tetrahydrofolate + L-Serine (R00945, EC 2.1.2.1). Catalysed by glycine hydroxymethyltransferase: SHMT2 (507197), SHMT1 (509002).
- L-Serine => Pyruvate. L-Serine <=> Pyruvate + Ammonia (R00220, EC 4.3.1.17, 4.3.1.19). Catalysed by L-serine/L-threonine ammonia-lyase: SDS (514346), SDSL (516783).
- L-Threonine <=> Glycine. L-Threonine <=> Glycine + Acetaldehyde (R00751, EC 4.1.2.48). Catalysed by threonine aldolase: THA1 (507443).
- Glycine => Glyoxylate. Glycine + H2O + Oxygen <=> Glyoxylate + Ammonia + Hydrogen peroxide (R00366, EC 1.4.3.3). Catalysed by D-amino-acid oxidase: DAO (615334).
- Glycine <=> Sarcosine. S-Adenosyl-L-methionine + Glycine <=> S-Adenosyl-L-homocysteine + Sarcosine (R00367, EC 2.1.1.20). Catalysed by glycine N-methyltransferase: 112443696, GNMT (538212).
- Glycine <=> L-2-Amino-3-oxobutanoic acid. Acetyl-CoA + Glycine <=> CoA + L-2-Amino-3-oxobutanoic acid (R00371, EC 2.3.1.29). Catalysed by glycine C-acetyltransferase: GCAT (319141).
- Aminoacetone => Methylglyoxal. Aminoacetone + H2O + Oxygen <=> Methylglyoxal + Ammonia + Hydrogen peroxide (R02529, EC 1.4.3.21, 1.4.3.4). Catalysed by monoamine oxidase: MAOA (281293), MAOB (338445); primary-amine oxidase: 100138645, AOC2 (100336082), AOC3 (281002), SAO (789307).
- Glycine <=> Glyoxylate. Glycine + 2-Oxoglutarate <=> Glyoxylate + L-Glutamate (R00372, EC 2.6.1.44). Catalysed by alanine-glyoxylate transaminase / (R)-3-amino-2-methylpropionate-pyruvate transaminase: AGXT2 (521553); alanine-glyoxylate transaminase / serine-glyoxylate transaminase / serine-pyruvate transaminase: AGXT (789572).
- Glycine => 5-Aminolevulinate. Succinyl-CoA + Glycine <=> 5-Aminolevulinate + CoA + CO2 (R00830, EC 2.3.1.37). Catalysed by 5-aminolevulinate synthase: ALAS2 (511791), ALAS1 (534286).
- Glycine <=> L-Allothreonine. L-Allothreonine <=> Glycine + Acetaldehyde (R06171, EC 4.1.2.48). Catalysed by threonine aldolase: THA1.
- L-Threonine => 2-Oxobutanoate. L-Threonine <=> 2-Oxobutanoate + Ammonia (R00996, EC 4.3.1.19). Catalysed by L-serine/L-threonine ammonia-lyase: SDS, SDSL.
- L-Threonine => L-2-Amino-3-oxobutanoic acid. L-Threonine + NAD+ <=> L-2-Amino-3-oxobutanoic acid + NADH + H+ (R01465, EC 1.1.1.103). Catalysed by threonine 3-dehydrogenase: TDH (511957).
- L-Serine <=> Hydroxypyruvate. L-Serine + Pyruvate <=> Hydroxypyruvate + L-Alanine (R00585, EC 2.6.1.51). Catalysed by alanine-glyoxylate transaminase / serine-glyoxylate transaminase / serine-pyruvate transaminase: AGXT.
- L-Serine <=> Glycine. L-Serine + Glyoxylate <=> Hydroxypyruvate + Glycine (R00588, EC 2.6.1.45). Catalysed by alanine-glyoxylate transaminase / serine-glyoxylate transaminase / serine-pyruvate transaminase: AGXT.
- L-Serine <=> D-Serine (R00589, EC 5.1.1.18). Catalysed by serine racemase: SRR (525340).
- L-Serine => L-Cysteine. L-Serine + Hydrogen sulfide <=> L-Cysteine + H2O (R00891, EC 4.2.1.22). Catalysed by cystathionine beta-synthase: CBS.
- D-Glycerate <=> Hydroxypyruvate. D-Glycerate + NAD+ <=> Hydroxypyruvate + NADH + H+ (R01388, EC 1.1.1.81). Catalysed by glyoxylate/hydroxypyruvate reductase: GRHPR (504764).
- D-Glycerate <=> Hydroxypyruvate. D-Glycerate + NADP+ <=> Hydroxypyruvate + NADPH + H+ (R01392, EC 1.1.1.79, 1.1.1.81). Catalysed by glyoxylate/hydroxypyruvate reductase: GRHPR.
- D-Glycerate => 2-Phospho-D-glycerate. D-Glycerate + ATP <=> 2-Phospho-D-glycerate + ADP (R08572, EC 2.7.1.165). Catalysed by glycerate 2-kinase: GLYCTK (507949).
- 2-Phospho-D-glycerate <=> 3-Phospho-D-glycerate (R01518, EC 5.4.2.11). Catalysed by 2,3-bisphosphoglycerate-dependent phosphoglycerate mutase: PGAM1 (404148), PGAM2 (515067); bisphosphoglycerate/phosphoglycerate mutase: 112447087, BPGM (533785).

## Compounds on the reference map, across all species
CO2; Ammonia; Pyruvate; Glycine; Glyoxylate; L-Aspartate; L-Serine; L-Tryptophan; L-Cysteine; Tetrahydrofolate; 2-Oxobutanoate; Choline; 5,10-Methylenetetrahydrofolate; Hydroxypyruvate; L-Threonine; 3-Phospho-D-glycerate; Sarcosine; D-Glycerate; L-Homoserine; Creatine; 5-Aminolevulinate; L-Aspartate 4-semialdehyde; Methylglyoxal; Betaine aldehyde; Guanidinoacetate; 2-Phospho-D-glycerate; Betaine; D-Serine; 1,3-Diaminopropane; O-Phospho-L-serine; N,N-Dimethylglycine; O-Phospho-L-homoserine; [Protein]-S8-aminomethyldihydrolipoyllysine; Aminoacetone; Lipoylprotein; L-Cystathionine; Phosphatidylserine; Dihydrolipoylprotein; 4-Phospho-L-aspartate; (R)-1-Aminopropan-2-ol; 3-Phosphonooxypyruvate; L-2,4-Diaminobutanoate; L-2-Amino-3-oxobutanoic acid; L-Allothreonine; Ectoine; N(gamma)-Acetyldiaminobutyrate; 5-Hydroxyectoine; N(alpha)-Acetyl-L-2,4-diaminobutyrate

## Modules complete in this genome
- Serine biosynthesis, glycerate-3P => serine (M00020)
- Cysteine biosynthesis, homocysteine + serine => cysteine (M00338)
- Creatine pathway (M00047)
- Betaine biosynthesis, choline => betaine (M00555)
- Glycine cleavage system (M00621)
- Betaine metabolism, animals, betaine => glycine (M00974)

## Related pathways
- Glycolysis / Gluconeogenesis; Citrate cycle (TCA cycle); Purine metabolism; Alanine, aspartate and glutamate metabolism; Cysteine and methionine metabolism; Valine, leucine and isoleucine biosynthesis; Arginine and proline metabolism; D-Amino acid metabolism; Glycerophospholipid metabolism; Sphingolipid metabolism; Pyruvate metabolism; Glyoxylate and dicarboxylate metabolism; Propanoate metabolism; Porphyrin metabolism; Sulfur metabolism

## References
- Nishizuka Y et al. [Cellular Functions and Metabolic Maps] (In Japanese) Tokyo Kagaku Dojin (1997)
- Kuhlmann AU and Bremer E. Osmotically regulated synthesis of the compatible solute ectoine in Bacillus pasteurii and related Bacillus spp. Appl Environ Microbiol 68:772-83 (2002) doi:10.1128/AEM.68.2.772-783.2002
- Canovas D et al. Role of Ngamma-acetyldiaminobutyrate as an enzyme stabilizer and an intermediate in the biosynthesis of hydroxyectoine. Appl Environ Microbiol 65:3774-9 (1999) doi:10.1128/AEM.65.9.3774-3779.1999
- Bursy J et al. Osmotically induced synthesis of the compatible solute hydroxyectoine is mediated by an evolutionarily conserved ectoine hydroxylase. J Biol Chem 282:31147-55 (2007) doi:10.1074/jbc.M704023200
- Garcia-Estepa R et al. The ectD gene, which is involved in the synthesis of the compatible solute hydroxyectoine, is essential for thermoprotection of the halophilic bacterium Chromohalobacter salexigens. J Bacteriol 188:3774-84 (2006) doi:10.1128/JB.00136-06
- Arevalo-Rodriguez M et al. FKBP12 controls aspartate pathway flux in Saccharomyces cerevisiae to prevent toxic intermediate accumulation. Eukaryot Cell 3:1287-96 (2004) doi:10.1128/EC.3.5.1287-1296.2004
- Rees WD and Hay SM. The biosynthesis of threonine by mammalian cells: expression of a complete bacterial biosynthetic pathway in an animal cell. Biochem J 309 ( Pt 3):999-1007 (1995) PMID:7639721
- Jacques SL et al. Characterization of yeast homoserine dehydrogenase, an antifungal target: the invariant histidine 309 is important for enzyme integrity. Biochim Biophys Acta 1544:28-41 (2001) doi:10.1016/S0167-4838(00)00203-X
- Chen X et al. Production of the neuromodulator H2S by cystathionine beta-synthase via the condensation of cysteine and homocysteine. J Biol Chem 279:52082-6 (2004) doi:10.1074/jbc.C400481200
